One subsystem of phaeogem Pylaiella littoralis, a genome-scale metabolic model of Pylaiella littoralis: 3 reactions and 8 genes.

reaction | equation | compartment | EC | gene rule | PMID
8-[(1R,2R)-3-oxo-2-{(Z)-pent-2-enyl}cyclopentyl]octanoate:NADP+ | H+ + NADPH + (15Z)-12-oxophyto-10,15-dienoate → NADP+ + 3-oxo-2-(cis-2'-pentenyl)-cyclopentane-1-octanoate | cytosol | - | P_littoralis_Contig475_34_1 | -
rxn07659 | dioxygen + α-linolenate → 13(S)-HPOTE | cytosol | - | (P_littoralis_Contig181_33_10 and P_littoralis_Contig181_32_3) or (P_littoralis_Contig565_8_5) or (P_littoralis_Contig121_28_13) or (P_littoralis_Contig28_153_3) | -
(9Z,11E,14Z)-(13S)-hydroperoxyoctadeca-9,11,14-trienoate | 13(S)-HPOTE → (9Z,13S,15Z)-12,13-epoxyoctadeca-9,11,15-trienoate + H2O | cytosol | - | (P_littoralis_Contig823_18_1) or (P_littoralis_Contig434_60_3) | -

Genes: P_littoralis_Contig475_34_1, P_littoralis_Contig181_33_10, P_littoralis_Contig181_32_3, P_littoralis_Contig565_8_5, P_littoralis_Contig121_28_13, P_littoralis_Contig28_153_3, P_littoralis_Contig823_18_1, P_littoralis_Contig434_60_3

Subsystem: jasmonic acid biosynthesis